Hippo signaling pathway - multiple species - Bombus pyrosoma
KEGG pathway bpyo04392
Organism: Bombus pyrosoma (Eukaryotes > Animals > Insects > Hymenoptera)
Projected from a reference pathway through KEGG orthologs, so not all of it need apply to this organism.
Class: Environmental Information Processing > Signal transduction

[Interactions and regulation (reference wiring, genes placed by orthology)]
- ds indirectly activates the complex of kibra + Mer.
- ft indirectly activates the complex of kibra + Mer.
- 122569227 [CSNK1E] indirectly activates the complex of kibra + Mer.
- kibra indirectly activates the complex of 122567748 [SAV1] + hpo.
- Rassf inhibits hpo.
- hpo activates wts and mats by phosphorylation.
- wts inhibits yki by phosphorylation.
- jub inhibits 122567748 [SAV1] and wts.
- yki binds scalloped.
- ds indirectly activates the complex of kibra + Mer + 122568703 [EX].
- ft indirectly activates the complex of kibra + Mer + 122568703 [EX].
- 122569227 [CSNK1E] indirectly activates the complex of kibra + Mer + 122568703 [EX].
- kibra indirectly activates the complex of 122567748 [SAV1] + hpo.
- wts inhibits yki.
- Pak3 indirectly activates scalloped.

[Genes]
- ds (122567248): protein dachsous isoform X1 [K16507]
- ft (122569271): cadherin-related tumor suppressor [K16669]
- 122569227: casein kinase I-like isoform X1 [K08960; EC 2.7.11.1]
- Mer (122576720): merlin isoform X1 [K16684]
- kibra (122574684): protein kibra isoform X1 [K16685]
- hpo (122571822): serine/threonine-protein kinase 3 isoform X1 [K04412]
- 122567748: scaffold protein salvador-like isoform X1 [K16686]
- wts (122566608): serine/threonine-protein kinase Warts [K08791; EC 2.7.11.1]
- mats (122573558): MOB kinase activator-like 1 isoform X1 [K06685]
- jub (122574031): LIM domain-containing protein jub [K16682]
- yki (122571455): transcriptional coactivator YAP1 [K16687]
- scalloped (122567085): protein scalloped isoform X1 [K09448]
- 122568703: protein expanded-like [K16683]
- Rassf (122566685): uncharacterized protein LOC122566685 [K09851]
- Pak3 (122568141): serine/threonine-protein kinase PAK 1 [K04409; EC 2.7.11.1]
